# Inflammatory bowel disease - Saimiri boliviensis boliviensis (Bolivian squirrel monkey)
KEGG pathway sbq05321
Organism: Saimiri boliviensis boliviensis (Bolivian squirrel monkey) (Eukaryotes > Animals > Mammals > Primates)
Derived from the reference map by orthology, which does not show that the pathway is active here.
Class: Human Diseases > Immune disease

Inflammatory bowel disease (IBD), which includes Crohn disease (CD) and ulcerative colitis (UC), is characterized by chronic inflammation of the gastrointestinal tract due to environmental and genetic factors, infectious microbes, and the dysregulated immune system. Although many environmental factors (for example, geographic locations, smoking, etc.) affect the development of IBD, the most crucial might be the luminal (external) environment of the epithelial cells. There are pathogens that are found in increasing frequency in IBD. The microbial components such as flagellin, peptidoglycan, and lipopolysaccharide are recognized by receptors such as toll-like receptors (TLRs) and nucleotide-binding oligomerization domain (NOD) proteins, and also by antigen-presenting cells (APCs) in genetically susceptible host. The TLR recognition triggers the activation of NF-kappaB, leading to an inflammatory response. APC-expressed gene NOD2 has been associated with Crohn disease. In case of mutations of NOD2, negative regulation of IL-12 production is reduced with the stimulation of muramyl dipeptide (MDP), leading to CD. In addition, the APC mediates the differentiation of naive T cells into effector T cells (Th1, Th17, Th2) and natural killer T (NKT) cells. Th1 and Th17 cells produce high levels of IFN-gamma and IL-17, -22, respectively, both of which promote CD. In contrast, Th2 cells produce IL-4, -5, -10, which together with IL-13 from NKT induce UC.

[Interactions and regulation (reference wiring, genes placed by orthology)]
* TLR5 activates NFKB1/RELA.
* NFKB1/RELA induces expression of TNF.
* TLR2 activates NFKB1/RELA.
* TLR4 activates NFKB1/RELA.
* IFNG activates IFNGR1/IFNGR2.
* IFNGR1/IFNGR2 activates STAT1.
* STAT1 induces expression of TBX21.
* TBX21 inhibits and induces expression of IL4 and IL5.
* TBX21 induces expression of IL12RB2.
* IL12RB2 activates STAT4.
* IL12RB2 indirectly induces expression of IL18R1/IL18RAP.
* STAT4 induces expression of IL2.
* IL18R1/IL18RAP indirectly activates JUN and NFKB1/RELA.
* JUN induces expression of IFNG.
* NFKB1/RELA induces expression of IFNG.
* IL18 activates IL18R1/IL18RAP.
* NFKB1/RELA induces expression of IL12A/IL12B.
* IL12A/IL12B activates IL12RB2 and IL12RB1.
* IL12RB1 activates STAT4.
* IL12RB1 indirectly induces expression of IL18R1/IL18RAP.
* 101034208 [MHC2] group (101034208 [MHC2], 101034517 [MHC2], 101038711 [MHC2], 101039220 [MHC2], 101039757 [MHC2], 101040088 [MHC2], 101041326 [MHC2], 101041640 [MHC2], 101052651 [MHC2], 101052879 [MHC2], 101052977 [MHC2], 101053201 [MHC2], 101053828 [MHC2], 101054155 [MHC2], 101054478 [MHC2], 104650606 [MHC2]) activates 101031681 [TRBV].
* TGFB1/TGFB2/TGFB3 indirectly activates SMAD2/SMAD3.
* IL6 indirectly activates STAT3.
* STAT3 induces expression of IL21.
* IL21 activates IL21R.
* IL21R activates STAT3.
* STAT3 indirectly activates IL23R.
* IL23R activates STAT3.
* STAT3 induces expression of RORC and RORA.
* RORA induces expression of IL17A/IL17F and IL22.
* RORC induces expression of IL17A/IL17F and IL22.
* FOXP3 inhibits RORC.
* IL23A activates IL23R and IL12RB1.
* IL12RB1 activates STAT3.
* IL4 activates IL4R and IL2RG.
* IL2RG activates STAT6.
* STAT6 induces expression of GATA3 and IL10.
* GATA3 indirectly induces expression of IL4.
* GATA3 induces expression of IL5 and IL13.
* GATA3 indirectly inhibits IFNG.
* IL4R activates STAT6.
* TGFB1/TGFB2/TGFB3 indirectly activates FOXP3.

[Genes]
* NFKB1 (101035787): nuclear factor NF-kappa-B p105 subunit isoform X1 [K02580]
* TNF (101031357): tumor necrosis factor isoform X2 [K03156]
* IL1A (101033360): interleukin-1 alpha [K04383]
* JUN (101043809): transcription factor AP-1 [K04448]
* SMAD2 (101040653): mothers against decapentaplegic homolog 2 [K04500]
* IL1B (101033664): interleukin-1 beta [K04519]
* IFNG (101033464): interferon gamma [K04687]
* STAT3 (101049662): signal transducer and activator of transcription 3 [K04692]
* RELA (101035406): transcription factor p65 [K04735]
* IL12RB1 (101032718): interleukin-12 receptor subunit beta-1 [K05063]
* IL12RB2 (101048468): interleukin-12 receptor subunit beta-2 isoform X1 [K05064]
* IL23R (101049947): interleukin-23 receptor [K05065]
* IL2RG (101047979): cytokine receptor common subunit gamma isoform X1 [K05070]
* IL4R (101044733): interleukin-4 receptor subunit alpha [K05071]
* IL21R (101045058): LOW QUALITY PROTEIN: interleukin-21 receptor [K05075]
* IFNGR1 (101054160): interferon gamma receptor 1 isoform X1 [K05132]
* IFNGR2 (101050965): interferon gamma receptor 2 [K05133]
* IL18R1 (101030791): interleukin-18 receptor 1 isoform X1 [K05173]
* IL18RAP (101030471): LOW QUALITY PROTEIN: interleukin-18 receptor accessory protein [K05174]
* IL6 (101034757): interleukin-6 [K05405]
* IL12A (101044358): interleukin-12 subunit alpha [K05406]
* IL12B (101049311): interleukin-12 subunit beta [K05425]
* IL23A (101034582): interleukin-23 subunit alpha [K05426]
* IL5 (101039737): interleukin-5 [K05428]
* IL2 (101028427): interleukin-2 [K05429]
* IL4 (101038267): interleukin-4 isoform X1 [K05430]
* IL21 (101029390): interleukin-21 [K05434]
* IL13 (101038789): interleukin-13 [K05435]
* IL10 (101052580): interleukin-10 [K05443]
* IL22 (101034093): interleukin-22 [K05445]
* IL18 (101027404): interleukin-18 [K05482]
* IL17A (101034483): interleukin-17A [K05489]
* IL17F (101034799): interleukin-17F [K05494]
* 101034208: HLA class II histocompatibility antigen, DRB1-9 beta chain-like [K06752]
* 101034517: HLA class II histocompatibility antigen, DRB1-4 beta chain-like isoform X1 [K06752]
* 101038711: HLA class II histocompatibility antigen, DM beta chain isoform X1 [K06752]
* 101039220: HLA class II histocompatibility antigen, DP beta 1 chain [K06752]
* 101039757: HLA class II histocompatibility antigen, DO alpha chain [K06752]
* 101040088: HLA class II histocompatibility antigen, DP alpha 1 chain isoform X1 [K06752]
* 101041326: HLA class II histocompatibility antigen, DRB1-4 beta chain-like [K06752]
* 101041640: mamu class II histocompatibility antigen, DR alpha chain [K06752]
* 101052651: HLA class II histocompatibility antigen, DQ beta 2 chain-like [K06752]
* 101052879: HLA class II histocompatibility antigen, DRB1-4 beta chain-like [K06752]
* 101052977: H-2 class II histocompatibility antigen, E-S beta chain-like [K06752]
* 101053201: HLA class II histocompatibility antigen, DQ beta 1 chain isoform X4 [K06752]
* 101053828: HLA class II histocompatibility antigen, DQ beta 1 chain-like isoform X2 [K06752]
* 101054155: HLA class II histocompatibility antigen, DQ alpha 1 chain-like [K06752]
* 101054478: HLA class II histocompatibility antigen, DQ alpha 2 chain isoform X1 [K06752]
* 104650606: HLA class II histocompatibility antigen, DM alpha chain [K06752]
* RORA (101049593): nuclear receptor ROR-alpha isoform X1 [K08532]
* RORC (101032279): nuclear receptor ROR-gamma isoform X2 [K08534]
* TLR2 (101045472): toll-like receptor 2 [K10159]
* TLR4 (101043935): toll-like receptor 4 isoform X1 [K10160]
* FOXP3 (101035423): forkhead box protein P3 isoform X5 [K10163]
* NOD2 (101034571): nucleotide-binding oligomerization domain-containing protein 2 isoform X1 [K10165]
* TBX21 (101030218): T-box transcription factor TBX21 [K10166]
* TLR5 (101037062): toll-like receptor 5 [K10168]
* 101031681: uncharacterized protein LOC101031681 [K10785]
* STAT1 (101030811): signal transducer and activator of transcription 1-alpha/beta [K11220]
* STAT4 (101030273): signal transducer and activator of transcription 4 [K11222]
* STAT6 (101029869): signal transducer and activator of transcription 6 [K11225]
* TGFB1 (101047980): transforming growth factor beta-1 isoform X2 [K13375]
* TGFB2 (101044624): transforming growth factor beta-2 isoform X2 [K13376]
* TGFB3 (101048819): transforming growth factor beta-3 isoform X1 [K13377]
* GATA3 (101031627): trans-acting T-cell-specific transcription factor GATA-3 isoform X1 [K17895]
* SMAD3 (101039593): mothers against decapentaplegic homolog 3 isoform X1 [K23605]
